Phosphatidylinositol signaling pathway in Leptobrachium leishanense

Class: Signal transduction. Proteins placed by automatic annotation (unreviewed entries).

Member. Genes: INPP4A (A0A8C5LNH0)
  1D-myo-inositol 3,4-bisphosphate + H2O = 1D-myo-inositol 3-phosphate + phosphate [RHEA:43388]
  1D-myo-inositol 1,3,4-trisphosphate + H2O = 1D-myo-inositol 1,3-bisphosphate + phosphate [RHEA:43392]
Member. Genes: INPP4A (A0A8C5LRJ4)
  1D-myo-inositol 1,3,4-trisphosphate + H2O = 1D-myo-inositol 1,3-bisphosphate + phosphate [RHEA:43392]
  1D-myo-inositol 3,4-bisphosphate + H2O = 1D-myo-inositol 3-phosphate + phosphate [RHEA:43388]
